Organism: Allium sativum
Source: MapMan bin assignment (PLAZA 5.0)

Genes assigned to this bin (3):
- Asa2G05330
- Asa2G00137
- Asa3G02594

MapMan bin: Secondary metabolism > terpenoids > carotenoid biosynthesis > xanthophylls > carotenoid hydroxylase activities > carotenoid beta-ring hydroxylase (BCH)
Identifier: 9.1.6.2.1.1
Parent bin: Secondary metabolism > terpenoids > carotenoid biosynthesis > xanthophylls > carotenoid hydroxylase activities
